Organism: Zasmidium cellare ATCC 36951. Proteins placed by automatic annotation (unreviewed entries).

Sub-pathway: L-ornithine and urea from L-arginine
Step 1 of 1: arginase (EC 3.5.3.1). Genes: M409DRAFT_71689 (A0A6A6BXQ8), M409DRAFT_62249 (A0A6A6D3Z5)
  L-arginine + H2O = urea + L-ornithine [RHEA:20569]

Pathway: urea cycle (nitrogen metabolism) in Zasmidium cellare ATCC 36951.
